# Glyoxylate and dicarboxylate metabolism - Pseudomonas zeae
KEGG pathway pze00630
Organism: Pseudomonas zeae (Prokaryotes > Bacteria > other Gammaproteobacteria > Pseudomonas)
The steps and any description are KEGG's general ones. This genome's genes are matched to them by orthology.
Class: Metabolism > Carbohydrate metabolism

## Glyoxylate cycle (module M00012, partly present)
Step 1: Acetyl-CoA + Oxaloacetate <=> Citrate. Citrate + CoA <=> Acetyl-CoA + H2O + Oxaloacetate (R00351, EC 2.3.3.1, 2.3.3.5). Catalysed by citrate synthase: gltA (HU754_009595); 2-methylcitrate synthase: prpC (HU754_010420).
Step 2: Citrate <=> cis-Aconitate. Citrate <=> cis-Aconitate + H2O (R01325, EC 4.2.1.3). Catalysed by aconitate hydratase 2 / 2-methylisocitrate dehydratase: acnB (HU754_018335); aconitate hydratase A / 2-methylisocitrate dehydratase: acnA (HU754_020695).
Step 3: cis-Aconitate <=> Isocitrate. Isocitrate <=> cis-Aconitate + H2O (R01900, EC 4.2.1.3). Catalysed by aconitate hydratase 2 / 2-methylisocitrate dehydratase: acnB; aconitate hydratase A / 2-methylisocitrate dehydratase: acnA.
Step 4: Isocitrate => Glyoxylate. Isocitrate <=> Succinate + Glyoxylate (R00479, EC 4.1.3.1). Catalysed by isocitrate/methylisocitrate lyase: aceA (HU754_011495).
Step 5: Acetyl-CoA + Glyoxylate <=> (S)-Malate. (S)-Malate + CoA <=> Acetyl-CoA + H2O + Glyoxylate (R00472, EC 2.3.3.9). Catalysed by malate synthase: HU754_027720.
Step 6: (S)-Malate <=> Oxaloacetate. Reaction R00342. No gene is listed for this step.

## Further reactions
  Acetyl-CoA => Acetoacetyl-CoA. 2 Acetyl-CoA <=> CoA + Acetoacetyl-CoA (R00238, EC 2.3.1.9). Catalysed by acetyl-CoA C-acetyltransferase: HU754_004720, HU754_010270, HU754_015440, HU754_018635.
  (R)-3-Hydroxybutanoyl-CoA => Crotonoyl-CoA. (R)-3-Hydroxybutanoyl-CoA <=> Crotonoyl-CoA + H2O (R03027, EC 4.2.1.55). Catalysed by 3-hydroxybutyryl-CoA dehydratase: HU754_022995.
  2-Phosphoglycolate => Glycolate. 2-Phosphoglycolate + H2O <=> Glycolate + Orthophosphate (R01334, EC 3.1.3.18). Catalysed by phosphoglycolate phosphatase: HU754_001495, HU754_021985, HU754_027355.
  Glycolate + Oxygen <=> Glyoxylate + Hydrogen peroxide (R00475, EC 1.1.3.15). Catalysed by glycolate dehydrogenase FAD-linked subunit: glcD (HU754_018720); glycolate dehydrogenase FAD-binding subunit: glcE (HU754_018725); glycolate dehydrogenase iron-sulfur subunit: glcF (HU754_018730).
  Hydrogen peroxide => Oxygen. 2 Hydrogen peroxide <=> Oxygen + 2 H2O (R00009, EC 1.11.1.6). Catalysed by catalase: katE (HU754_001360), HU754_011150, katB (HU754_025955), HU754_026985.
  Glyoxylate + L-Glutamate => 2-Oxoglutarate + Glycine. Glycine + 2-Oxoglutarate <=> Glyoxylate + L-Glutamate (R00372, EC 2.6.1.-). Catalysed by 2-aminoadipate transaminase: HU754_010140.
  Glyoxylate => Glycine. L-Alanine + Glyoxylate <=> Pyruvate + Glycine (R00369, EC 2.6.1.-). Catalysed by 2-aminoadipate transaminase: HU754_010140.
  Glycine => L-Serine. 5,10-Methylenetetrahydrofolate + Glycine + H2O <=> Tetrahydrofolate + L-Serine (R00945, EC 2.1.2.1). Catalysed by glycine hydroxymethyltransferase: HU754_009005, HU754_025905, HU754_027850.
  Hydroxypyruvate => D-Glycerate. D-Glycerate + NAD+ <=> Hydroxypyruvate + NADH + H+ (R01388, EC 1.1.1.29, 1.1.1.81). Catalysed by glycerate dehydrogenase: HU754_024965; glyoxylate/hydroxypyruvate/2-ketogluconate reductase: HU754_006145.
  Hydroxypyruvate => D-Glycerate. D-Glycerate + NADP+ <=> Hydroxypyruvate + NADPH + H+ (R01392, EC 1.1.1.79, 1.1.1.81). Catalysed by glyoxylate/hydroxypyruvate/2-ketogluconate reductase: HU754_006145.
  Glycine => Ammonia. Glycine + Tetrahydrofolate + NAD+ <=> 5,10-Methylenetetrahydrofolate + Ammonia + CO2 + NADH + H+ (R01221, EC 1.4.1.27). Catalysed by glycine cleavage system P protein (glycine dehydrogenase): gcvP (HU754_023185), gcvP (HU754_028900); dihydrolipoyl dehydrogenase: lpdA (HU754_000835), lpdA (HU754_009630), lpdA (HU754_012065); glycine cleavage system T protein (aminomethyltransferase): gcvT (HU754_023195), gcvT (HU754_028915); glycine cleavage system H protein: gcvH (HU754_023180), gcvH (HU754_028910).
  Glyoxylate => 2-Hydroxy-3-oxopropanoate. 2 Glyoxylate <=> 2-Hydroxy-3-oxopropanoate + CO2 (R00013, EC 4.1.1.47). Catalysed by tartronate-semialdehyde synthase: gcl (HU754_009535).
  Formate <=> CO2. Formate + NAD+ <=> H+ + CO2 + NADH (R00519, EC 1.17.1.9). Catalysed by formate dehydrogenase major subunit: fdnG (HU754_014110); formate dehydrogenase iron-sulfur subunit: fdxH (HU754_014115); formate dehydrogenase subunit gamma: HU754_014120.
  Glycolaldehyde <=> Glycolate. Glycolaldehyde + NAD+ + H2O <=> Glycolate + NADH + H+ (R01333, EC 1.2.1.21). Catalysed by lactaldehyde dehydrogenase / glycolaldehyde dehydrogenase: aldA (HU754_017860).
  Glycolate <=> Glyoxylate. Glycolate + NADP+ <=> Glyoxylate + NADPH + H+ (R00465, EC 1.1.1.79). Catalysed by glyoxylate/hydroxypyruvate/2-ketogluconate reductase: HU754_006145.
  Glycolate => Glyoxylate. Glycolate + Acceptor <=> Glyoxylate + Reduced acceptor (R00476, EC 1.1.99.14). Catalysed by glycolate dehydrogenase FAD-linked subunit: glcD; glycolate dehydrogenase FAD-binding subunit: glcE; glycolate dehydrogenase iron-sulfur subunit: glcF.
  Glycolate <=> Glyoxylate. Glycolate + NAD+ <=> Glyoxylate + NADH + H+ (R00717, EC 1.1.1.29). Catalysed by glycerate dehydrogenase: HU754_024965.
  L-Glutamate => L-Glutamine. ATP + L-Glutamate + Ammonia <=> ADP + Orthophosphate + L-Glutamine (R00253, EC 6.3.1.2). Catalysed by glutamine synthetase: glnA (HU754_002840), HU754_012295, HU754_012375, HU754_014245, HU754_015295, HU754_018660, HU754_022480, HU754_028800, HU754_028810.
  Hydroxypyruvate <=> 2-Hydroxy-3-oxopropanoate (R01394, EC 5.3.1.22). Catalysed by hydroxypyruvate isomerase: hyi (HU754_009530).
  D-Glycerate <=> 2-Hydroxy-3-oxopropanoate. D-Glycerate + NAD+ <=> 2-Hydroxy-3-oxopropanoate + NADH + H+ (R01745, EC 1.1.1.60). Catalysed by 2-hydroxy-3-oxopropionate reductase: HU754_009525.
  D-Glycerate <=> 2-Hydroxy-3-oxopropanoate. D-Glycerate + NADP+ <=> 2-Hydroxy-3-oxopropanoate + NADPH + H+ (R01747, EC 1.1.1.60). Catalysed by 2-hydroxy-3-oxopropionate reductase: HU754_009525.
  D-Glycerate => 2-Phospho-D-glycerate. D-Glycerate + ATP <=> 2-Phospho-D-glycerate + ADP (R08572, EC 2.7.1.165). Catalysed by glycerate 2-kinase: HU754_013570; glycerate 2-kinase: HU754_009520.
  Acetate => Acetyl-CoA. ATP + Acetate + CoA <=> AMP + Diphosphate + Acetyl-CoA (R00235, EC 6.2.1.1). Catalysed by acetyl-CoA synthetase: HU754_015450, acs (HU754_022675), acs (HU754_025560).
  4-Hydroxy-2-oxoglutarate <=> Pyruvate + Glyoxylate (R00470, EC 4.1.3.42). Catalysed by 2-dehydro-3-deoxyphosphogluconate aldolase / (4S)-4-hydroxy-2-oxoglutarate aldolase: HU754_023025.
  N-Formylderivatives => Formate. N-Formyl-L-glutamate + H2O <=> Formate + L-Glutamate (R00525, EC 3.5.1.68). Catalysed by N-formylglutamate deformylase: hutG (HU754_002960).
  N-Formylderivatives => Formate. 10-Formyltetrahydrofolate + H2O <=> Formate + Tetrahydrofolate (R00944, EC 3.5.1.10). Catalysed by formyltetrahydrofolate deformylase: purU (HU754_023405), purU (HU754_027825).

## Modules complete in this genome
  Glycine cleavage system (M00621)
